One subsystem of AGORA2 Syntrophus gentianae DSM 8423, a genome-scale metabolic model of Syntrophus gentianae DSM 8423, version 2.01: 30 reactions and 16 genes.

- D-Arabinose 5-phosphate + H2O + Phosphoenolpyruvate ⇌ 3-Deoxy-D-manno-octulosonate 8-phosphate + phosphate in the cytosol. 3-deoxy-D-manno-octulosonic-acid 8-phosphate synthease, reversible (EC 2.5.1.55), encoded by BMY10_RS07065.
- H2O + 3-Deoxy-D-manno-octulosonate 8-phosphate → 3-Deoxy-D-manno-2-octulosonate + phosphate in the cytosol. 3-deoxy-manno-octulosonate-8-phosphatase (EC 3.1.3.45), encoded by BMY10_RS07060 or BMY10_RS12375.
- CTP + 3-Deoxy-D-manno-2-octulosonate → CMP-3-deoxy-D-manno-octulosonate + Diphosphate in the cytosol. 3-deoxy-manno-octulosonate cytidylyltransferase (EC 2.7.7.38), encoded by BMY10_RS03440.
- CMP-3-deoxy-D-manno-octulosonate + KDO-lipid IV(A) ⇌ CMP + H+ + KDO(2)-lipid IV(A) in the cytosol. 3-deoxy-D-manno-octulosonic acid transferase (EC 2.4.99.13), encoded by BMY10_RS00655.
- Dodecanoyl-ACP (n-C12:0ACP) + KDO(2)-lipid IV(A) → acyl carrier protein + KDO(2)-lipid IV(A) with laurate in the cytosol. Endotoxin Synthesis (lauroyl transferase) (EC 2.3.1.-), encoded by BMY10_RS00595.
- KDO(2)-lipid IV(A) with laurate + Myristoyl-ACP (n-C14:0ACP) → acyl carrier protein + KDO(2)-lipid (A) in the cytosol. Endotoxin Synthesis (myristoyl transferase) (EC 2.3.1.-), no gene assigned.
- ADP-L-glycero-D-manno-heptose + KDO(2)-lipid (A) → ADP + H+ + heptosyl-kdo2-lipidA in the cytosol. heptosyltransferase I (LPS core synthesis) (EC 2.4.1.-), no gene assigned.
- ADP-L-glycero-D-manno-heptose + heptosyl-kdo2-lipidA → ADP + H+ + heptosyl-heptosyl-kdo2-lipidA in the cytosol. heptosyltransferase II (LPS core synthesis) (EC 2.4.1.-), encoded by BMY10_RS02985 or BMY10_RS16490.
- ATP + heptosyl-heptosyl-kdo2-lipidA → ADP + H+ + phospho-heptosyl-heptosyl-kdo2-lipidA in the cytosol. LPS heptose kinase I (LPS core synthesis) (EC 2.7.1.166), no gene assigned.
- ADP-L-glycero-D-manno-heptose + phospho-heptosyl-heptosyl-kdo2-lipidA → ADP + H+ + heptosyl-phospho-heptosyl-heptosyl-kdo2-lipidA in the cytosol. heptosyltransferase III (LPS core synthesis) (EC 2.4.1.-), no gene assigned.
- ATP + heptosyl-phospho-heptosyl-heptosyl-kdo2-lipidA → ADP + H+ + phospho-heptosyl-phospho-heptosyl-heptosyl-kdo2-lipidA in the cytosol. LPS heptose kinase II (LPS core synthesis) (EC 2.7.1.167), no gene assigned.
- CMP-3-deoxy-D-manno-octulosonate + phospho-heptosyl-phospho-heptosyl-heptosyl-kdo2-lipidA → CMP + H+ + kdo-phospho-heptosyl-phospho-heptosyl-heptosyl-kdo2-lipidA in the cytosol. 3-deoxy-D-manno-octulosonic acid transferase III (LPS core biosynthesis) (EC 2.4.99.12), no gene assigned.
- dTDP-L-rhamnose + kdo-phospho-heptosyl-phospho-heptosyl-heptosyl-kdo2-lipidA → dTDP + H+ + inner core oligosaccharide lipid A (E coli) in the cytosol. rhamnosyltransferase I (LPS core biosynthesis) (EC 2.4.1.-), no gene assigned.
- inner core oligosaccharide lipid A (E coli) + UDPglucose → glucosyl-inner core oligosaccharide lipid A + H+ + UDP in the cytosol. glucosyltransferase I (LPS core synthesis) (EC 2.4.1.-), encoded by BMY10_RS00540.
- glucosyl-inner core oligosaccharide lipid A + UDPglucose → galactosyl-glucosyl-inner core oligosaccharide lipid A + H+ + UDP in the cytosol. galactosyltransferase I (LPS core synthesis) (EC 2.4.1.-), no gene assigned.
- galactosyl-glucosyl-inner core oligosaccharide lipid A + UDPglucose → glucosyl-galactosyl-glucosyl-inner core oligosaccharide lipid A + H+ + UDP in the cytosol. glucosyltransferase II (LPS core synthesis) (EC 2.4.1.-), no gene assigned.
- glucosyl-galactosyl-glucosyl-inner core oligosaccharide lipid A + UDPglucose → glucosyl-glucosyl-galactosyl-glucosyl-inner core oligosaccharide lipid A + H+ + UDP in the cytosol. glucosyltransferase III (LPS core synthesis) (EC 2.4.1.-), no gene assigned.
- ADP-L-glycero-D-manno-heptose + glucosyl-glucosyl-galactosyl-glucosyl-inner core oligosaccharide lipid A → ADP + core oligosaccharide lipid A + H+ in the cytosol. heptosyltransferase IV (LPS core synthesis) (EC 2.4.1.56), no gene assigned.
- CMP-3-deoxy-D-manno-octulosonate + 2,3,23-Tetrakis(beta-hydroxymyristoyl)-D-glucosaminyl-1,6-beta-D-glucosamine 1,4-bisphosphate → CMP + H+ + KDO-lipid IV(A) in the cytosol. 3-deoxy-D-manno-octulosonic acid transferase (EC 2.4.99.12), encoded by BMY10_RS00655.
- Sedoheptulose 7-phosphate ⇌ D-Glycero-D-manno-heptose 7-phosphate in the cytosol. sedoheptulose 7-phosphate isomerase (reversible) (EC 5.3.1.-), no gene assigned.
- ATP + D-Glycero-D-manno-heptose 7-phosphate → ADP + D-Glycero-D-manno-heptose 1,7-bisphosphate + H+ in the cytosol. D-glycero-D-manno-heptose 7-phosphate kinase (EC 2.7.1.167, 2.7.7.70), no gene assigned.
- D-Glycero-D-manno-heptose 1,7-bisphosphate + H2O → D-Glycero-D-manno-heptose 1-phosphate + phosphate in the cytosol. D-glycero-D-manno-heptose 1,7-bisphosphate phosphatase (EC 3.1.3.82, 3.1.3.83), encoded by BMY10_RS16485.
- ATP + D-Glycero-D-manno-heptose 1-phosphate + H+ → ADP-D-glycero-D-manno-heptose + Diphosphate in the cytosol. D-glycero-D-manno-hepose 1-phosphate adenyltransferase (EC 2.7.1.167, 2.7.7.70), no gene assigned.
- ADP-D-glycero-D-manno-heptose → ADP-L-glycero-D-manno-heptose in the cytosol. ADP-D-glycero-D-manno-heptose epimerase (EC 5.1.3.20), encoded by BMY10_RS03435.
- dTDP-4-dehydro-6-deoxy-L-mannose(2-) + H+ + NADPH ⇌ dTDP-L-rhamnose + NADP+ in the cytosol. dTDP-4-dehydrorhamnose reductase, reversible (EC 1.1.1.133), no gene assigned.
- H2O + UDP-3-O-(3-hydroxytetradecanoyl)-N-acetylglucosamine → Acetate + UDP-3-O-(3-hydroxytetradecanoyl)-D-glucosamine in the cytosol. UDP-3-O-acetylglucosamine deacetylase (EC 3.5.1.108), encoded by BMY10_RS00140.
- (R)-3-Hydroxytetradecanoyl-[acyl-carrier protein] + UDP-3-O-(3-hydroxytetradecanoyl)-D-glucosamine → acyl carrier protein + H+ + UDP-2,3-bis(3-hydroxytetradecanoyl)glucosamine in the cytosol. UDP-3-O-(3-hydroxymyristoyl)glucosamine acyltransferase (EC 2.3.1.191), encoded by BMY10_RS05150.
- 2,3-Bis(3-hydroxytetradecanoyl)-beta-D-glucosaminyl 1-phosphate + UDP-2,3-bis(3-hydroxytetradecanoyl)glucosamine → H+ + Lipid A Disaccharide + UDP in the cytosol. Lipid A disaccaride synthase (EC 2.4.1.182), encoded by BMY10_RS05165.
- ATP + Lipid A Disaccharide → ADP + H+ + 2,3,23-Tetrakis(beta-hydroxymyristoyl)-D-glucosaminyl-1,6-beta-D-glucosamine 1,4-bisphosphate in the cytosol. Tetraacyldisaccharide 4kinase (EC 2.7.1.130), encoded by BMY10_RS05175.
- H2O + UDP-2,3-bis(3-hydroxytetradecanoyl)glucosamine → 2 H+ + 2,3-Bis(3-hydroxytetradecanoyl)-beta-D-glucosaminyl 1-phosphate + UMP in the cytosol. UDP-sugar hydrolase (EC 3.6.1.45), encoded by BMY10_RS05345.

Genes: BMY10_RS03435, BMY10_RS00655, BMY10_RS00595, BMY10_RS00540, BMY10_RS16485, BMY10_RS02985, BMY10_RS16490, BMY10_RS03440, BMY10_RS07060, BMY10_RS12375, BMY10_RS07065, BMY10_RS05165, BMY10_RS05175, BMY10_RS05150, BMY10_RS00140, BMY10_RS05345

Subsystem: Lipopolysaccharide biosynthesis